A KEGG organism pathway
Organism: Paraburkholderia terrae (Prokaryotes > Bacteria > Betaproteobacteria > Paraburkholderia)
Derived from the reference map by orthology, which does not show that the pathway is active here.

Reaction sequence 1
(1) beta-D-Glucose 6-phosphate => D-Glucono-1,5-lactone 6-phosphate. beta-D-Glucose 6-phosphate + NADP+ <=> D-Glucono-1,5-lactone 6-phosphate + NADPH + H+ (R02736, EC 1.1.1.363, 1.1.1.49). Catalysed by glucose-6-phosphate 1-dehydrogenase: zwf (C2L65_03300), C2L65_12380, zwf (C2L65_21190), zwf (C2L65_43940). Alternatively: beta-D-Glucose 6-phosphate + NAD+ <=> D-Glucono-1,5-lactone 6-phosphate + NADH + H+ (R10907, EC 1.1.1.363). Catalysed by glucose-6-phosphate 1-dehydrogenase: zwf, C2L65_12380.
(2) D-Glucono-1,5-lactone 6-phosphate => 6-Phospho-D-gluconate. D-Glucono-1,5-lactone 6-phosphate + H2O <=> 6-Phospho-D-gluconate (R02035, EC 3.1.1.31). Catalysed by 6-phosphogluconolactonase: pgl (C2L65_03295); 6-phosphogluconolactonase: C2L65_10960, C2L65_33895, C2L65_36080, C2L65_41270.
(3) 6-Phospho-D-gluconate => D-Ribulose 5-phosphate. 6-Phospho-D-gluconate + NADP+ <=> D-Ribulose 5-phosphate + CO2 + NADPH + H+ (R01528, EC 1.1.1.44). Catalysed by 6-phosphogluconate dehydrogenase: C2L65_20325. Alternatively: 6-Phospho-D-gluconate + NAD+ <=> D-Ribulose 5-phosphate + CO2 + NADH + H+ (R10221, EC 1.1.1.343). Catalysed by 6-phosphogluconate dehydrogenase: C2L65_20325.
(4) D-Ribulose 5-phosphate <=> D-Xylulose 5-phosphate (R01529, EC 5.1.3.1). Catalysed by ribulose-phosphate 3-epimerase: C2L65_13940.
(5) From the product of step 3: D-Ribulose 5-phosphate <=> D-Ribose 5-phosphate. D-Ribose 5-phosphate <=> D-Ribulose 5-phosphate (R01056, EC 5.3.1.6). Catalysed by ribose 5-phosphate isomerase A: C2L65_09200.
(6) D-Ribose 5-phosphate + D-Xylulose 5-phosphate <=> Sedoheptulose 7-phosphate + D-Glyceraldehyde 3-phosphate. Sedoheptulose 7-phosphate + D-Glyceraldehyde 3-phosphate <=> D-Ribose 5-phosphate + D-Xylulose 5-phosphate (R01641, EC 2.2.1.1). Catalysed by transketolase: tkt (C2L65_13420), tkt (C2L65_33850), C2L65_33870, C2L65_33875, C2L65_40140, C2L65_40145.
(7) Sedoheptulose 7-phosphate + D-Glyceraldehyde 3-phosphate <=> D-Erythrose 4-phosphate + D-Fructose 6-phosphate (R08575, EC 2.2.1.2). Catalysed by transaldolase: tal (C2L65_11030).
(8) D-Erythrose 4-phosphate + D-Xylulose 5-phosphate <=> D-Fructose 6-phosphate + D-Glyceraldehyde 3-phosphate. D-Fructose 6-phosphate + D-Glyceraldehyde 3-phosphate <=> D-Erythrose 4-phosphate + D-Xylulose 5-phosphate (R01067, EC 2.2.1.1). Catalysed by transketolase: tkt, C2L65_33870, C2L65_33875, C2L65_40140, C2L65_40145.
(9) D-Fructose 6-phosphate <=> alpha-D-Glucose 6-phosphate. alpha-D-Glucose 6-phosphate <=> D-Fructose 6-phosphate (R13199, EC 5.3.1.9). Catalysed by glucose-6-phosphate isomerase: C2L65_08210.
(10) alpha-D-Glucose 6-phosphate <=> beta-D-Glucose 6-phosphate (R02739, EC 5.3.1.9). Catalysed by glucose-6-phosphate isomerase: C2L65_08210.

Reaction sequence 2
(1) beta-D-Glucose 6-phosphate => D-Glucono-1,5-lactone 6-phosphate. Reaction R02736 (zwf, C2L65_12380), as in step 1 of reaction sequence 1.
(2) D-Glucono-1,5-lactone 6-phosphate => 6-Phospho-D-gluconate. Reaction R02035 (pgl, C2L65_10960, C2L65_33895, C2L65_36080, C2L65_41270), as in step 2 of reaction sequence 1.
(3) 6-Phospho-D-gluconate => 2-Dehydro-3-deoxy-6-phospho-D-gluconate. 6-Phospho-D-gluconate <=> 2-Dehydro-3-deoxy-6-phospho-D-gluconate + H2O (R02036, EC 4.2.1.12). Catalysed by phosphogluconate dehydratase: C2L65_13330.
(4) 2-Dehydro-3-deoxy-6-phospho-D-gluconate <=> D-Glyceraldehyde 3-phosphate + Pyruvate (R05605, EC 4.1.2.14). Catalysed by 2-dehydro-3-deoxyphosphogluconate aldolase / (4S)-4-hydroxy-2-oxoglutarate aldolase: C2L65_13325.

Further reactions
D-Fructose 1,6-bisphosphate <=> D-Glyceraldehyde 3-phosphate. D-Fructose 1,6-bisphosphate <=> Glycerone phosphate + D-Glyceraldehyde 3-phosphate (R01068, EC 4.1.2.13). Catalysed by fructose-bisphosphate aldolase, class I: C2L65_25660; fructose-bisphosphate aldolase, class II: C2L65_02320.
D-Ribose 5-phosphate <=> 5-Phospho-alpha-D-ribose 1-diphosphate. ATP + D-Ribose 5-phosphate <=> AMP + 5-Phospho-alpha-D-ribose 1-diphosphate (R01049, EC 2.7.6.1). Catalysed by ribose-phosphate pyrophosphokinase: C2L65_01560.
2-Dehydro-3-deoxy-D-gluconate => 2-Dehydro-3-deoxy-6-phospho-D-gluconate. ATP + 2-Dehydro-3-deoxy-D-gluconate <=> ADP + 2-Dehydro-3-deoxy-6-phospho-D-gluconate (R01541, EC 2.7.1.45). Catalysed by 2-dehydro-3-deoxygluconokinase: C2L65_06790, C2L65_08460.
6-Phospho-D-gluconate => 6-Phospho-2-dehydro-D-gluconate. 6-Phospho-D-gluconate + NAD+ <=> 6-Phospho-2-dehydro-D-gluconate + NADH + H+ (R02032, EC 1.1.1.43). Catalysed by phosphogluconate 2-dehydrogenase: C2L65_39915.
6-Phospho-D-gluconate => 6-Phospho-2-dehydro-D-gluconate. 6-Phospho-D-gluconate + NADP+ <=> 6-Phospho-2-dehydro-D-gluconate + NADPH + H+ (R02034, EC 1.1.1.43). Catalysed by phosphogluconate 2-dehydrogenase: C2L65_39915.
D-Xylulose 5-phosphate => D-Glyceraldehyde 3-phosphate. D-Xylulose 5-phosphate + Orthophosphate <=> Acetyl phosphate + D-Glyceraldehyde 3-phosphate + H2O (R01621, EC 4.1.2.9). Catalysed by xylulose-5-phosphate/fructose-6-phosphate phosphoketolase: C2L65_22355.
D-Fructose 1,6-bisphosphate => D-Fructose 6-phosphate. D-Fructose 1,6-bisphosphate + H2O <=> D-Fructose 6-phosphate + Orthophosphate (R00762, EC 3.1.3.11). Catalysed by fructose-1,6-bisphosphatase I / sedoheptulose-1,7-bisphosphatase: C2L65_26130, C2L65_34240; fructose-1,6-bisphosphatase I: C2L65_03635.
alpha-D-Glucose 6-phosphate <=> beta-D-Fructose 6-phosphate (R02740, EC 5.3.1.9). Catalysed by glucose-6-phosphate isomerase: C2L65_08210.
D-Gluconic acid => 6-Phospho-D-gluconate. ATP + D-Gluconic acid <=> ADP + 6-Phospho-D-gluconate (R01737, EC 2.7.1.12). Catalysed by gluconokinase: C2L65_13315, C2L65_33000.
D-Gluconic acid <=> 2-Keto-D-gluconic acid. D-Gluconic acid + NADP+ <=> 2-Keto-D-gluconic acid + NADPH + H+ (R01739, EC 1.1.1.215). Catalysed by glyoxylate/hydroxypyruvate/2-ketogluconate reductase: C2L65_04315, C2L65_06800, C2L65_32975.
D-Gluconic acid => 2-Keto-D-gluconic acid. D-Gluconic acid + FAD <=> 2-Keto-D-gluconic acid + FADH2 (R01741, EC 1.1.99.3). Catalysed by gluconate 2-dehydrogenase (acceptor) , cytochrome c subunit: C2L65_21700.
D-Glucose => D-Glucono-1,5-lactone. D-Glucose + Quinone <=> D-Glucono-1,5-lactone + Hydroquinone (R00305, EC 1.1.5.9). Catalysed by glucose dehydrogenase: C2L65_28495.
D-Glucono-1,5-lactone => D-Gluconic acid. D-Glucono-1,5-lactone + H2O <=> D-Gluconic acid (R01519, EC 3.1.1.17). Catalysed by gluconolactonase: C2L65_17575.
D-Ribose <=> D-Ribose 5-phosphate. ATP + D-Ribose <=> ADP + D-Ribose 5-phosphate (R01051, EC 2.7.1.15). Catalysed by ribokinase: rbsK (C2L65_06895), rbsK (C2L65_22435), rbsK (C2L65_25865).
alpha-D-Ribose 1-phosphate <=> D-Ribose 5-phosphate (R01057, EC 5.4.2.2). Catalysed by phosphomannomutase / phosphoglucomutase: C2L65_11915.
2-Deoxy-D-ribose 5-phosphate <=> D-Glyceraldehyde 3-phosphate. 2-Deoxy-D-ribose 5-phosphate <=> D-Glyceraldehyde 3-phosphate + Acetaldehyde (R01066, EC 4.1.2.4). Catalysed by deoxyribose-phosphate aldolase: deoC (C2L65_25880).
Deoxyribose <=> 2-Deoxy-D-ribose 5-phosphate. 2-Deoxy-D-ribose 5-phosphate + ADP <=> Deoxyribose + ATP (R02750, EC 2.7.1.15). Catalysed by ribokinase: rbsK.
D-Glucose => D-Glucono-1,5-lactone. D-Glucose + Ubiquinone <=> D-Glucono-1,5-lactone + Ubiquinol (R06620, EC 1.1.5.2). Catalysed by quinoprotein glucose dehydrogenase: C2L65_41145.
D-Ribose 1,5-bisphosphate => 5-Phospho-alpha-D-ribose 1-diphosphate. D-Ribose 1,5-bisphosphate + ATP <=> 5-Phospho-alpha-D-ribose 1-diphosphate + ADP (R06836, EC 2.7.4.23). Catalysed by ribose 1,5-bisphosphokinase: C2L65_26600.

Compounds on the reference map, across all species
Pyruvate; D-Glucose; D-Fructose 6-phosphate; D-Ribose 5-phosphate; D-Glyceraldehyde 3-phosphate; 5-Phospho-alpha-D-ribose 1-diphosphate; D-Ribose; 3-Phospho-D-glycerate; D-Glucono-1,5-lactone; D-Ribulose 5-phosphate; 2-Dehydro-3-deoxy-D-gluconate; beta-D-Glucose; D-Xylulose 5-phosphate; D-Gluconic acid; D-Glycerate; D-Erythrose 4-phosphate; 6-Phospho-D-gluconate; D-Fructose 1,6-bisphosphate; D-Glyceraldehyde; alpha-D-Ribose 1-phosphate; 2-Phospho-D-glycerate; alpha-D-Glucose 6-phosphate; 2-Deoxy-D-ribose 1-phosphate; 2-Deoxy-D-ribose 5-phosphate; D-Ribose 1,5-bisphosphate; beta-D-Glucose 6-phosphate; D-Ribulose 1,5-bisphosphate; 6-Phospho-2-dehydro-D-gluconate; D-Glucono-1,5-lactone 6-phosphate; Deoxyribose; Sedoheptulose; 2-Amino-2-deoxy-D-gluconate; 2-Dehydro-3-deoxy-6-phospho-D-gluconate; Sedoheptulose 7-phosphate; D-arabino-Hex-3-ulose 6-phosphate; 2-Keto-D-gluconic acid; D-Glucosaminate-6-phosphate

This pathway is Pentose phosphate pathway - Paraburkholderia terrae.
KEGG pathway pter00030
Class: Metabolism > Carbohydrate metabolism

The pentose phosphate pathway is a process of glucose turnover that produces NADPH as reducing equivalents and pentoses as essential parts of nucleotides. There are two different phases in the pathway. One is irreversible oxidative phase in which glucose-6P is converted to ribulose-5P by oxidative decarboxylation, and NADPH is generated. The other is reversible non-oxidative phase in which phosphorylated sugars are interconverted to generate xylulose-5P, ribulose-5P, and ribose-5P. Phosphoribosyl pyrophosphate (PRPP) formed from ribose-5P is an activated compound used in the biosynthesis of histidine and purine/pyrimidine nucleotides. This pathway map also shows the Entner-Doudoroff pathway where 6-P-gluconate is dehydrated and then cleaved into pyruvate and glyceraldehyde-3P.

Modules complete in this genome
Pentose phosphate pathway (Pentose phosphate cycle) (M00004)
PRPP biosynthesis, ribose-5P => PRPP (M00005)
Pentose phosphate pathway, oxidative phase, glucose-6P => ribulose-5P (M00006)
Pentose phosphate pathway, non-oxidative phase, fructose-6P => ribose-5P (M00007)
Entner-Doudoroff pathway, glucose-6P => glyceraldehyde-3P + pyruvate (M00008)

Related pathways
Glycolysis / Gluconeogenesis; Pentose and glucuronate interconversions; Galactose metabolism; Purine metabolism; Pyrimidine metabolism; Histidine metabolism; Glyoxylate and dicarboxylate metabolism; Vitamin B6 metabolism
